MapMan bin: Cell cycle organisation > mitosis and meiosis > meiotic recombination
Species: Sorghum bicolor
Database: MapMan bin assignment (PLAZA 5.0)
Identifier: 13.3.5
Parent bin: Cell cycle organisation > mitosis and meiosis
Child terms with annotated genes: Cell cycle organisation > mitosis and meiosis > meiotic recombination > meiotic initiation (10); Cell cycle organisation > mitosis and meiosis > meiotic recombination > meiotic double strand break initiation (9); Cell cycle organisation > mitosis and meiosis > meiotic recombination > meiotic double strand break processing (6); Cell cycle organisation > mitosis and meiosis > meiotic recombination > DNA strand exchange (21); Cell cycle organisation > mitosis and meiosis > meiotic recombination > meiotic crossover (34); Cell cycle organisation > mitosis and meiosis > meiotic recombination > meiotic exit (2)

Cell cycle organisation > mitosis and meiosis > meiotic recombination > meiotic initiation (10):
- Sobic.002G265001
- LOC8077207 (meiosis-specific protein PAIR3)
- LOC8060007 (PHD finger protein MALE MEIOCYTE DEATH 1)
- LOC8071493 (uncharacterized LOC8071493)
- LOC8054785 (meiosis-specific protein PAIR2)
- LOC8079660 (uncharacterized LOC8079660)
- LOC8054433 (centrosomal protein of 152 kDa)
- Sobic.010G025100
- Sobic.001G152100
- LOC8068402 (meiosis-specific protein PAIR2)

Cell cycle organisation > mitosis and meiosis > meiotic recombination > meiotic double strand break initiation (9):
- LOC8070327 (uncharacterized LOC8070327)
- LOC8057829 (protein MULTIPOLAR SPINDLE 1)
- LOC110435018 (DNA-binding protein BIN4)
- LOC8076597 (meiotic recombination protein SPO11-2)
- LOC8083185 (protein PRD1)
- LOC8066392 (DNA-binding protein RHL1)
- LOC8065600 (type 2 DNA topoisomerase 6 subunit B-like)
- LOC8081545 (protein PAIR1)
- LOC8079970 (uncharacterized LOC8079970)

Cell cycle organisation > mitosis and meiosis > meiotic recombination > meiotic double strand break processing (6):
- LOC110431030 (protein POOR HOMOLOGOUS SYNAPSIS 1)
- LOC8056059 (DNA repair protein RAD50)
- LOC8067124 (nijmegen breakage syndrome 1 protein)
- LOC8067645 (protein gamma response 1)
- LOC8069680 (double-strand break repair protein MRE11)
- LOC8079542 (double-strand break repair protein MRE11)

Cell cycle organisation > mitosis and meiosis > meiotic recombination > DNA strand exchange (21):
- Sobic.009G012400
- Sobic.006G042000
- LOC8056889 (replication protein A 70 kDa DNA-binding subunit B)
- LOC110437599 (uncharacterized LOC110437599)
- LOC8068670 (replication protein A 70 kDa DNA-binding subunit C)
- LOC8086154 (replication protein A 32 kDa subunit B)
- LOC8068669 (replication protein A 70 kDa DNA-binding subunit C)
- LOC110434628 (replication protein A 32 kDa subunit B-like)
- LOC110434196 (DNA repair protein RAD51 homolog 3)
- LOC8081933 (replication protein A 70 kDa DNA-binding subunit A)
- LOC8085804 (replication protein A 14 kDa subunit)
- LOC8063473 (meiotic nuclear division protein 1 homolog)
- LOC8068904 (DNA repair protein XRCC3 homolog)
- LOC8071400 (meiotic recombination protein DMC1 homolog)
- LOC8056064 (replication protein A 70 kDa DNA-binding subunit C)
- LOC8078030 (uncharacterized LOC8078030)
- LOC8062915 (homologous-pairing protein 2 homolog)
- Sobic.002G138900
- LOC8078314 (meiotic recombination protein DMC1 homolog)
- LOC8056246 (replication protein A 32 kDa subunit A)
- LOC110430882 (replication protein A 32 kDa subunit C-like)

Cell cycle organisation > mitosis and meiosis > meiotic recombination > meiotic crossover (34):
- LOC110433489 (crossover junction endonuclease MUS81-like)
- LOC110436384 (synaptonemal complex protein ZEP1-like)
- LOC8054165 (recQ-mediated genome instability protein 2)
- LOC8054867 (flap endonuclease GEN-like 1)
- LOC8057544 (ATP-dependent DNA helicase Q-like 4A)
- LOC8058718 (pachytene checkpoint protein 2 homolog)
- LOC8058732 (protein MHF2 homolog)
- LOC8060664 (uncharacterized ATP-dependent helicase YprA)
- LOC8061254 (ATPase family AAA domain-containing protein FIGL1)
- LOC8062461 (TPR repeat-containing protein ZIP4)
- LOC8064314 (flap endonuclease GEN-like 2)
- LOC8065305 (protein PARTING DANCERS)
- LOC8067462 (DNA mismatch repair protein MSH5)
- LOC8068481 (crossover junction endonuclease EME1)
- LOC8070742 (protein PARTING DANCERS)
- LOC8070847 (protein MHF1 homolog)
- LOC8070976 (recQ-mediated genome instability protein 1)
- LOC8072470 (ATP-dependent DNA helicase MER3 homolog)
- LOC8073596 (protein MHF2 homolog)
- LOC8073809 (E3 ubiquitin-protein ligase CCNB1IP1 homolog)
- LOC8075297 (uncharacterized LOC8075297)
- LOC8075866 (synaptonemal complex protein ZEP1)
- LOC8076162 (fanconi-associated nuclease 1 homolog)
- LOC8077226 (DNA mismatch repair protein MLH3)
- LOC8078888 (protein SHORTAGE IN CHIASMATA 1)
- LOC8079734 (DEAD-box ATP-dependent RNA helicase FANCM)
- LOC8080575 (uncharacterized LOC8080575)
- LOC8080688 (DNA mismatch repair protein MSH4)
- LOC8081327 (crossover junction endonuclease MUS81)
- LOC8082142 (DNA topoisomerase 3-alpha)
- LOC8085188 (uncharacterized ATP-dependent helicase YprA)
- LOC8086420 (Fanconi anemia group D2 protein homolog)
- Sobic.001G415800
- Sobic.010G164300

Cell cycle organisation > mitosis and meiosis > meiotic recombination > meiotic exit (2):
LOC8070911 LOC8074073
